Pathway: Cobalamin transport and metabolism - Methyloligella sp. GL2
KEGG pathway metg04980
Organism: Methyloligella sp. GL2 (Prokaryotes > Bacteria > Alphaproteobacteria > Methyloligella)
Projected from a reference pathway through KEGG orthologs, so not all of it need apply to this organism.
Class: Organismal Systems > Digestive system

Interactions and regulation (reference wiring, genes placed by orthology)
* HT051_03030 [MMAB] activates Cob(II)alamin by binding.
* Cobamide coenzyme activates scpA/HT051_06220 [MUT].
* Cobamide coenzyme binds meaB.
* meaB binds scpA/HT051_06220 [MUT].

Genes
* HT051_03030: cob(I)yrinic acid a,c-diamide adenosyltransferase [K00798; EC 2.5.1.17]
* meaB (HT051_06210): methylmalonyl Co-A mutase-associated GTPase MeaB [K07588; EC 3.6.5.-]
* scpA (HT051_06215): methylmalonyl-CoA mutase [K01847; EC 5.4.99.2]
* HT051_06220: methylmalonyl-CoA mutase [K01847; EC 5.4.99.2]
* metH (HT051_11530): methionine synthase [K00548; EC 2.1.1.13]
* HT051_11540: homocysteine S-methyltransferase family protein [K00548; EC 2.1.1.13]
